Pathway: Nitrotoluene degradation - Mycobacterium simiae
KEGG pathway msim00633
Organism: Mycobacterium simiae (Prokaryotes > Bacteria > Actinomycetota > Mycobacterium)
The steps and any description are KEGG's general ones. This genome's genes are matched to them by orthology.
Class: Metabolism > Xenobiotics biodegradation and metabolism

Reactions:
  Trinitrotoluene => 4-Hydroxylamino-2,6-dinitrotoluene. Trinitrotoluene + 2 NADPH + 2 H+ <=> 4-Hydroxylamino-2,6-dinitrotoluene + 2 NADP+ + H2O (R08014, EC 1.-.-.-). Catalysed by N-ethylmaleimide reductase: MSIM_53060.
  2,4-Diamino-6-nitrotoluene <=> 2,4-Diamino-6-hydroxylaminotoluene (R08034, EC 1.12.99.6). Catalysed by hydrogenase large subunit: MSIM_06530; hydrogenase small subunit: MSIM_06520.
  2,4-Diamino-6-nitrotoluene => 4-Acetamido-2-amino-6-nitrotoluene. 2,4-Diamino-6-nitrotoluene + Acetyl-CoA <=> 4-Acetamido-2-amino-6-nitrotoluene + CoA (R08036, EC 2.3.1.5). Catalysed by arylamine N-acetyltransferase: nat (MSIM_29140).
  Trinitrotoluene => 4-Hydroxylamino-2,6-dinitrotoluene. Trinitrotoluene + 2 NADH + 2 H+ <=> 4-Hydroxylamino-2,6-dinitrotoluene + 2 NAD+ + H2O (R08017, EC 1.-.-.-). Catalysed by N-ethylmaleimide reductase: MSIM_53060.
  Trinitrotoluene => 2-Hydroxylamino-4,6-dinitrotoluene. Trinitrotoluene + 2 NADH + 2 H+ <=> 2-Hydroxylamino-4,6-dinitrotoluene + 2 NAD+ + H2O (R08042, EC 1.-.-.-). Catalysed by N-ethylmaleimide reductase: MSIM_53060.
